# Glyoxylate and dicarboxylate metabolism - Gardnerella vaginalis HMP9231
KEGG pathway gvh00630
Organism: Gardnerella vaginalis HMP9231 (Prokaryotes > Bacteria > Actinomycetota > Gardnerella)
The steps and any description are KEGG's general ones. This genome's genes are matched to them by orthology.
Class: Metabolism > Carbohydrate metabolism

Reactions
- Acetyl-CoA => Acetoacetyl-CoA. 2 Acetyl-CoA <=> CoA + Acetoacetyl-CoA (R00238, EC 2.3.1.9). Catalysed by acetyl-CoA C-acetyltransferase: HMPREF9231_0432.
- Propanoyl-CoA => (S)-Methylmalonyl-CoA. ATP + Propanoyl-CoA + HCO3- <=> ADP + Orthophosphate + (S)-Methylmalonyl-CoA (R01859, EC 6.4.1.3). Catalysed by propionyl-CoA carboxylase beta subunit: HMPREF9231_0304; acetyl-CoA/propionyl-CoA/long-chain acyl-CoA carboxylase, biotin carboxylase, biotin carboxyl carrier protein: HMPREF9231_0303.
- 2-Phosphoglycolate => Glycolate. 2-Phosphoglycolate + H2O <=> Glycolate + Orthophosphate (R01334, EC 3.1.3.18). Catalysed by phosphoglycolate phosphatase: HMPREF9231_0751.
- L-Glutamate => L-Glutamine. ATP + L-Glutamate + Ammonia <=> ADP + Orthophosphate + L-Glutamine (R00253, EC 6.3.1.2). Catalysed by glutamine synthetase: glnA (HMPREF9231_1033), glnA (HMPREF9231_1121).
- Ethylene glycol <=> Glycolaldehyde. Ethylene glycol + NAD+ <=> Glycolaldehyde + NADH + H+ (R01781, EC 1.1.1.77). Catalysed by lactaldehyde reductase: fucO (HMPREF9231_0868).
